# Peroxisome - Luteimonas granuli
KEGG pathway lug04146
Organism: Luteimonas granuli (Prokaryotes > Bacteria > other Gammaproteobacteria > Luteimonas)
Genes are placed on KEGG's reference pathway by orthology. The organism may not use every step.
Only part of this genome's gene assignments is listed here.
Class: Cellular Processes > Transport and catabolism

[Genes]
* icd (FPZ22_07565): isocitrate dehydrogenase [K00031; EC 1.1.1.42]
* FPZ22_12065: hydroxymethylglutaryl-CoA lyase [K01640; EC 4.1.3.4]
* nudC (FPZ22_05490): NAD+ diphosphatase [K03426; EC 3.6.1.22]
* FPZ22_03170: catalase [K03781; EC 1.11.1.6]
* FPZ22_03760: catalase [K03781; EC 1.11.1.6]
* FPZ22_04475: superoxide dismutase [K04564; EC 1.15.1.1]
